Chorismate biosynthesis in Pseudohoeflea suaedae

Class: Metabolic intermediate biosynthesis. Proteins placed by automatic annotation (unreviewed entries).

Sub-pathway: chorismate from D-erythrose 4-phosphate and phosphoenolpyruvate
Step 2 of 7: 3-dehydroquinate synthase (EC 4.2.3.4). Genes: aroB (E2A64_13760, A0A4R5PHW7)
  7-phospho-2-dehydro-3-deoxy-D-arabino-heptonate = 3-dehydroquinate + phosphate [RHEA:21968]
Step 3 of 7: 3-dehydroquinate dehydratase (EC 4.2.1.10). Genes: aroQ (E2A64_03155, A0A4R5PSD2)
  3-dehydroquinate = 3-dehydroshikimate + H2O [RHEA:21096]
Step 4 of 7: shikimate dehydrogenase (NADP(+)) (EC 1.1.1.25). Genes: aroE (E2A64_01355, A0A4R5PLK2)
  shikimate + NADP(+) = 3-dehydroshikimate + NADPH + H(+) [RHEA:17737]
Step 5 of 7: shikimate kinase (EC 2.7.1.71). Genes: aroK (E2A64_13755, A0A4R5PK74)
  shikimate + ATP = 3-phosphoshikimate + ADP + H(+) [RHEA:13121]
Step 6 of 7: 3-phosphoshikimate 1-carboxyvinyltransferase (EC 2.5.1.19). Genes: aroA (E2A64_02095, A0A4R5PM71)
  3-phosphoshikimate + phosphoenolpyruvate = 5-O-(1-carboxyvinyl)-3-phosphoshikimate + phosphate [RHEA:21256]
Step 7 of 7: chorismate synthase (EC 4.2.3.5). Genes: aroC (E2A64_06115, A0A4R5PPS2)
  5-O-(1-carboxyvinyl)-3-phosphoshikimate = chorismate + phosphate [RHEA:21020]
